Molybdopterin biosynthesis in Denitrovibrio acetiphilus DSM 12809

Genome GCF_000025725.1 (Deferribacterota); 11 of 12 orthologous groups present.

- ModA, ABC-type molybdate transport system, periplasmic component (COG0725): DACET_RS05870 (WP_013010461.1, 258 aa), DACET_RS08210 (WP_013010916.1, 252 aa), DACET_RS13180 (WP_013011864.1, 240 aa)
- ModB, ABC-type molybdate transport system, permease component (COG4149): DACET_RS08215 (WP_013010917.1, 233 aa), DACET_RS13185 (WP_013011865.1, 224 aa)
- ModC, ABC-type molybdate transport system, ATPase component (COG4148): DACET_RS08220 (WP_013010918.1, 360 aa), DACET_RS12030 (WP_013011653.1, 232 aa), DACET_RS13175 (WP_013011863.1, 232 aa)
- MoaA, GTP 3',8-cyclase MoaA (COG2896; EC 4.1.99.22): DACET_RS12300 (WP_013011704.1, 332 aa)
  GTP + AH2 + S-adenosyl-L-methionine = (8S)-3',8-cyclo-7,8-dihydroguanosine 5'-triphosphate + 5'-deoxyadenosine + L-methionine + A + H(+)
- MoaC, Molybdenum cofactor biosynthesis enzyme MoaC (COG0315; EC 4.6.1.17): DACET_RS00380 (WP_013009429.1, 159 aa)
  (8S)-3',8-cyclo-7,8-dihydroguanosine 5'-triphosphate = cyclic pyranopterin phosphate + diphosphate
- MoaE, Molybdopterin synthase catalytic subunit MoaE (COG0314; EC 2.8.1.12): DACET_RS00720 (WP_013009496.1, 120 aa)
  2 [molybdopterin-synthase sulfur-carrier protein]-C-terminal-Gly-aminoethanethioate + cyclic pyranopterin phosphate + H2O = molybdopterin + 2 [molybdopterin-synthase sulfur-carrier protein]-C-terminal Gly-Gly + 2 H(+)
- MobA, Molybdopterin-guanine dinucleotide biosynthesis protein A (COG0746; EC 2.7.7.77): DACET_RS08395 (WP_013010948.1, 197 aa)
  Mo-molybdopterin + GTP + H(+) = Mo-molybdopterin guanine dinucleotide + diphosphate
- MobB, Molybdopterin-guanine dinucleotide biosynthesis adapter protein (COG1763): DACET_RS08400 (WP_013010949.1, 166 aa)
- ThiF, Molybdopterin biosynthesis adenylyltransferase (COG0476; EC 2.7.7.80): DACET_RS05615 (WP_013010412.1, 244 aa)
  [molybdopterin-synthase sulfur-carrier protein]-C-terminal Gly-Gly + ATP + H(+) = [molybdopterin-synthase sulfur-carrier protein]-C-terminal Gly-Gly-AMP + diphosphate
- MoeA, Molybdopterin Mo-transferase (COG0303; EC 2.10.1.1): DACET_RS09285 (WP_013011119.1, 394 aa), DACET_RS09290 (WP_013011120.1, 339 aa)
  adenylyl-molybdopterin + molybdate = Mo-molybdopterin + AMP + H(+)
- MoaB, Molybdopterin adenylyltransferase MoaB/MogA (COG0521; EC 2.7.7.75): DACET_RS11915 (WP_013011631.1, 308 aa)
  molybdopterin + ATP + H(+) = adenylyl-molybdopterin + diphosphate
Not found in this genome: MoaD (COG1977)
